EMBL GEMs Sulfitobacter mediterraneus KCTC 32188: Oxidative Phosphorylation
Organism: Sulfitobacter mediterraneus KCTC 32188
17 reactions and 22 genes.
The model file names no subsystems; reactions are grouped by the subsystem or pathway that their identifiers have in BiGG, VMH, KEGG or MetaCyc, so a group may be only a fragment of its pathway.

reaction | equation | compartment | EC | gene rule | PMID
G3PD5: Glycerol-3-phosphate dehydrogenase (ubiquinone-8) | Glycerol 3-phosphate + Ubiquinone-8 => Dihydroxyacetone phosphate + Ubiquinol-8 | cytosol | - | WP_051544569.1 | -
GLCDpp: Glucose dehydrogenase (ubiquinone-8 as acceptor) (periplasm) | Ubiquinone-8 [cytosol] + D-Glucose [periplasm] + H2O [periplasm] => Ubiquinol-8 [cytosol] + D-Gluconate [periplasm] + H+ [periplasm] | several | - | WP_037917459.1 | -
L_LACD2: L-Lactate dehydrogenase (ubiquinone) | L-Lactate + Ubiquinone-8 => Pyruvate + Ubiquinol-8 | cytosol | 1.1.2.3 | JNX02_RS17735 or WP_025049995.1 | -
NADH5: NADH dehydrogenase (ubiquinone-8 ) | H+ + Nicotinamide adenine dinucleotide - reduced + Ubiquinone-8 => Nicotinamide adenine dinucleotide + Ubiquinol-8 | cytosol | - | WP_025047300.1 | -
NADPHQR2: NADPH Quinone Reductase (Ubiquinone-8) | H+ + Nicotinamide adenine dinucleotide phosphate - reduced + Ubiquinone-8 => Nicotinamide adenine dinucleotide phosphate + Ubiquinol-8 | cytosol | - | WP_025046667.1 or WP_025046869.1 | -
NADTRHD: NAD transhydrogenase | Nicotinamide adenine dinucleotide + Nicotinamide adenine dinucleotide phosphate - reduced => Nicotinamide adenine dinucleotide - reduced + Nicotinamide adenine dinucleotide phosphate | cytosol | 1.6.1.3 | WP_025048901.1 and WP_025048902.1 | -
NO3R1: Nitrate reductase (Ubiquinol-8) | 2 H+ [cytosol] + Nitrate [cytosol] + Ubiquinol-8 [cytosol] => H2O [cytosol] + Nitrite [cytosol] + Ubiquinone-8 [cytosol] + 2 H+ [extracellular space] | several | - | WP_025048002.1 and WP_025048003.1 and WP_025048004.1 and WP_025048005.1 | -
NO3R1pp: Nitrate reductase (Ubiquinol-8) (periplasm) | 2 H+ [cytosol] + Nitrate [cytosol] + Ubiquinol-8 [cytosol] => H2O [cytosol] + Nitrite [cytosol] + Ubiquinone-8 [cytosol] + 2 H+ [periplasm] | several | - | WP_025048002.1 and WP_025048003.1 and WP_025048004.1 and WP_025048005.1 | -
QRr | H+ + Nicotinamide adenine dinucleotide phosphate - reduced + Ubiquinone => Nicotinamide adenine dinucleotide phosphate + Ubiquinol | cytosol | - | WP_025047042.1 | -
THD2: NAD(P) transhydrogenase | Nicotinamide adenine dinucleotide - reduced [cytosol] + Nicotinamide adenine dinucleotide phosphate [cytosol] + 2 H+ [extracellular space] => 2 H+ [cytosol] + Nicotinamide adenine dinucleotide [cytosol] + Nicotinamide adenine dinucleotide phosphate - reduced [cytosol] | several | 1.6.1.1 | WP_025048901.1 and WP_025048902.1 | -
THD2pp: NAD(P) transhydrogenase (periplasm) | Nicotinamide adenine dinucleotide - reduced [cytosol] + Nicotinamide adenine dinucleotide phosphate [cytosol] + 2 H+ [periplasm] => 2 H+ [cytosol] + Nicotinamide adenine dinucleotide [cytosol] + Nicotinamide adenine dinucleotide phosphate - reduced [cytosol] | several | 1.6.1.1 | WP_025048901.1 and WP_025048902.1 | -
TRDR: Thioredoxin reductase (NADPH) | H+ + Nicotinamide adenine dinucleotide phosphate - reduced + Oxidized thioredoxin => Nicotinamide adenine dinucleotide phosphate + Reduced thioredoxin | cytosol | 1.8.1.9 | WP_025046624.1 or WP_025047871.1 or WP_025049419.1 or (trxA and WP_025047871.1) | -
CYO1a | 2 H+ [cytosol] + 2 Ferricytochrome c [cytosol] + Ubiquinol [cytosol] => 2 H+ [extracellular space] + 2 Ferrocytochrome c C42H53FeN8O6S2 [cytosol] + Ubiquinone [cytosol] | several | - | - | -
CYO1b | 0.5 O2 + 2 Ferrocytochrome c C42H53FeN8O6S2 => H2O + 2 Ferricytochrome c | cytosol | - | JNX02_RS00390 and JNX02_RS00385 and WP_025046428.1 and ctaD | -
L_LACD3: L-Lactate dehydrogenase (menaquinone) | L-Lactate + Menaquinone 8 => Menaquinol 8 + Pyruvate | cytosol | 1.1.2.3 | JNX02_RS17735 or WP_025049995.1 | -
NO3R2: Nitrate reductase (Menaquinol-8) | 2 H+ [cytosol] + Menaquinol 8 [cytosol] + Nitrate [cytosol] => H2O [cytosol] + Menaquinone 8 [cytosol] + Nitrite [cytosol] + 2 H+ [extracellular space] | several | - | WP_025048002.1 and WP_025048003.1 and WP_025048004.1 and WP_025048005.1 | -
NO3R2pp: Nitrate reductase (Menaquinol-8) (periplasm) | 2 H+ [cytosol] + Menaquinol 8 [cytosol] + Nitrate [cytosol] => H2O [cytosol] + Menaquinone 8 [cytosol] + Nitrite [cytosol] + 2 H+ [periplasm] | several | - | WP_025048002.1 and WP_025048003.1 and WP_025048004.1 and WP_025048005.1 | -

Genes: JNX02_RS00390, JNX02_RS00385, WP_025046428.1, ctaD, WP_051544569.1, WP_037917459.1, JNX02_RS17735, WP_025049995.1, WP_025047300.1, WP_025046667.1, WP_025046869.1, WP_025048901.1, WP_025048902.1, WP_025048002.1, WP_025048003.1, WP_025048004.1, WP_025048005.1, WP_025047042.1, WP_025046624.1, WP_025047871.1, WP_025049419.1, trxA